Organism: Durio zibethinus
Source: MapMan bin assignment (PLAZA 5.0)

TFC cofactors (8):
Duzib177G0227, Duzib147G1529, Duzib177G1065, Duzib213G0739, Duzib187G0098, Duzib093G1926, Duzib213G0292, Duzib106G0868

Cofactor (1):
Duzib187G0891

MapMan bin: Cytoskeleton organisation > actin and tubulin folding > post-CCT Tubulin folding pathway
Identifier: 20.3.3
Parent bin: Cytoskeleton organisation > actin and tubulin folding
Child terms with annotated genes: Cytoskeleton organisation > actin and tubulin folding > post-CCT Tubulin folding pathway > TFC tubulin folding cofactors (8); Cytoskeleton organisation > actin and tubulin folding > post-CCT Tubulin folding pathway > tubulin folding cofactor (ARL2) (1)
